# RNA processing > RNA 3'-end processing > mRNA polyadenylation > Cleavage and Polyadenylation Specificity Factor (CPSF) complex > component Pfs2/FY

Organism: Tarenaya hassleriana
Source: MapMan bin assignment (PLAZA 5.0)

Genes assigned to this bin (2):
- THA.LOC104819128
- THA.LOC104826724

Identifier: 16.3.1.2.7
Parent bin: RNA processing > RNA 3'-end processing > mRNA polyadenylation > Cleavage and Polyadenylation Specificity Factor (CPSF) complex
